DTDP-L-rhamnose biosynthesis in Flagellimonas lutimaris

Class: Carbohydrate biosynthesis. Proteins placed by automatic annotation (unreviewed entries).

Member: dTDP-4-dehydrorhamnose 3,5-epimerase (EC 5.1.3.13). Genes: rfbC (D2V08_06380, A0A3A1NDV7)
  dTDP-4-dehydro-6-deoxy-alpha-D-glucose = dTDP-4-dehydro-beta-L-rhamnose [RHEA:16969]
Member: dTDP-4-dehydrorhamnose reductase (EC 1.1.1.133). Genes: D2V08_14670 (A0A3A1N517), rfbD (D2V08_06355, A0A3A1N832)
  dTDP-beta-L-rhamnose + NADP(+) = dTDP-4-dehydro-beta-L-rhamnose + NADPH + H(+) [RHEA:21796]
